Organism: Flavobacterium arcticum. Proteins placed by automatic annotation (unreviewed entries).

Sub-pathway: 2-hydroxy-3-oxobutyl phosphate from D-ribulose 5-phosphate
Step 1 of 1: 3,4-dihydroxy-2-butanone-4-phosphate synthase (EC 4.1.99.12). Genes: ribB (DVK85_09710, A0A345HD34)
  D-ribulose 5-phosphate = (2S)-2-hydroxy-3-oxobutyl phosphate + formate + H(+) [RHEA:18457]

Sub-pathway: 5-amino-6-(D-ribitylamino)uracil from GTP
Step 2 of 4: diaminohydroxyphosphoribosylaminopyrimidine deaminase (EC 3.5.4.26); 5-amino-6-(5-phosphoribosylamino)uracil reductase (EC 1.1.1.193). Genes: ribD (DVK85_13460, A0A345HF20)
  2,5-diamino-6-hydroxy-4-(5-phosphoribosylamino)-pyrimidine + H2O + H(+) = 5-amino-6-(5-phospho-D-ribosylamino)uracil + NH4(+) [RHEA:21868]
  5-amino-6-(5-phospho-D-ribitylamino)uracil + NADP(+) = 5-amino-6-(5-phospho-D-ribosylamino)uracil + NADPH + H(+) [RHEA:17845]

Sub-pathway: riboflavin from 2-hydroxy-3-oxobutyl phosphate and 5-amino-6-(D-ribitylamino)uracil
Step 1 of 2: 6,7-dimethyl-8-ribityllumazine synthase (EC 2.5.1.78). Genes: ribH (DVK85_00065, A0A345H7Z9)
  (2S)-2-hydroxy-3-oxobutyl phosphate + 5-amino-6-(D-ribitylamino)uracil = 6,7-dimethyl-8-(1-D-ribityl)lumazine + phosphate + 2 H2O + H(+) [RHEA:26152]

Pathway: riboflavin biosynthesis (cofactor biosynthesis) in Flavobacterium arcticum.
